Pathway: Butanoate metabolism - Tistrella bauzanensis L16
KEGG pathway tbj00650
Organism: Tistrella bauzanensis L16
The steps and any description are KEGG's general ones. This genome's genes are matched to them by orthology.
Only part of this genome's gene assignments is listed here.
Class: Metabolism > Carbohydrate metabolism

Reactions:
  Poly-beta-hydroxybutyrate <=> (R)-3-((R)-3-Hydroxybutanoyloxy)butanoate. Poly-beta-hydroxybutyrate + H2O <=> Poly[(R)-3-hydroxybutanoate]x + (R)-3-((R)-3-Hydroxybutanoyloxy)butanoate (R05118, EC 3.1.1.75). Catalysed by poly(3-hydroxybutyrate) depolymerase: phaZ (P7L64_26240).
